L-leucine biosynthesis in Leptospira interrogans serovar Lai str. 56601

Class: Amino-acid biosynthesis. Proteins placed by automatic annotation (unreviewed entries).

Sub-pathway: L-leucine from 3-methyl-2-oxobutanoate
Step 4 of 4: branched-chain-amino-acid transaminase (EC 2.6.1.42). Genes: ilvE (LA_4360, Q8EY58)
  L-valine + 2-oxoglutarate = 3-methyl-2-oxobutanoate + L-glutamate [RHEA:24813]
  L-isoleucine + 2-oxoglutarate = (S)-3-methyl-2-oxopentanoate + L-glutamate [RHEA:24801]
  L-leucine + 2-oxoglutarate = 4-methyl-2-oxopentanoate + L-glutamate [RHEA:18321]
